FAD biosynthesis in Desulfosporosinus youngiae DSM 17734

Class: Cofactor biosynthesis. Proteins placed by automatic annotation (unreviewed entries).

Sub-pathway: FAD from FMN
Step 1 of 1: FAD synthase (EC 2.7.7.2); riboflavin kinase (EC 2.7.1.26). Genes: DesyoDRAFT_4403 (H5XXS9)
  FMN + ATP + H(+) = FAD + diphosphate [RHEA:17237]
  riboflavin + ATP = FMN + ADP + H(+) [RHEA:14357]
